AMP biosynthesis via salvage pathway in Actinacidiphila oryziradicis

Class: Purine metabolism. Proteins placed by automatic annotation (unreviewed entries).

Sub-pathway: AMP from ADP
Step 1 of 1: adenylate kinase (EC 2.7.4.3). Genes: adk (FCI23_33275, A0A4U0S9X3), adk (FCI23_02765, A0A4U0SS28)
  AMP + ATP = 2 ADP [RHEA:12973]

Sub-pathway: AMP from adenine
Step 1 of 1: adenine phosphoribosyltransferase (EC 2.4.2.7). Genes: apt (FCI23_06605, A0A4U0SQS7)
  AMP + diphosphate = 5-phospho-alpha-D-ribose 1-diphosphate + adenine [RHEA:16609]
